Sphingolipid metabolism - Ochotona curzoniae (black-lipped pika)
KEGG pathway ocz00600
Organism: Ochotona curzoniae (black-lipped pika) (Eukaryotes > Animals > Mammals > Lagomorpha)
Projected from a reference pathway through KEGG orthologs, so not all of it need apply to this organism.
Class: Metabolism > Lipid metabolism

Sphingosine biosynthesis (module M00099, complete in this genome):
Step 1: Palmitoyl-CoA => 3-Dehydrosphinganine. Palmitoyl-CoA + L-Serine <=> 3-Dehydrosphinganine + CoA + CO2 (R01281, EC 2.3.1.50). Catalysed by serine palmitoyltransferase: SPTLC1 (121145138), SPTLC2 (121152938), SPTLC3 (121157503).
Step 2: 3-Dehydrosphinganine => Sphinganine. Sphinganine + NADP+ <=> 3-Dehydrosphinganine + NADPH + H+ (R02978, EC 1.1.1.102). Catalysed by 3-dehydrosphinganine reductase: KDSR (121159716).
Step 3: Sphinganine => Dihydroceramide. Acyl-CoA + Sphinganine <=> CoA + Dihydroceramide (R06517, EC 2.3.1.291, 2.3.1.297, 2.3.1.298, 2.3.1.299). Catalysed by sphingoid base N-stearoyltransferase: CERS1 (121160430); sphingoid base N-palmitoyltransferase: CERS6 (121150642), CERS5 (121155528); very-long-chain ceramide synthase: CERS4 (121163124), CERS2 (121168861); very-long-chain ceramide synthase / ultra-long-chain ceramide synthase: CERS3 (121148850).
Step 4: Dihydroceramide => N-Acylsphingosine. Dihydroceramide + 2 Ferrocytochrome b5 + Oxygen + 2 H+ <=> N-Acylsphingosine + 2 Ferricytochrome b5 + 2 H2O (R06519, EC 1.14.19.17). Catalysed by sphingolipid 4-desaturase/C4-monooxygenase: DEGS2 (121152858), DEGS1 (121160063).
Step 5: N-Acylsphingosine => Sphingosine. N-Acylsphingosine + H2O <=> Fatty acid + Sphingosine (R01494, EC 3.5.1.23). Catalysed by alkaline ceramidase: ACER2 (121144510), ACER1 (121163376); acid ceramidase: ASAH1 (121146343); neutral ceramidase: ASAH2 (121153325).

Lactosylceramide biosynthesis (module M00066, complete in this genome):
Step 1: N-Acylsphingosine => Glucosylceramide. UDP-glucose + N-Acylsphingosine <=> UDP + Glucosylceramide (R01497, EC 2.4.1.80). Catalysed by ceramide glucosyltransferase: UGCG (121172408).
Step 2: Glucosylceramide => Lactosylceramide. Glucosylceramide + UDP-alpha-D-galactose <=> Lactosylceramide + UDP (R03354, EC 2.4.1.274). Catalysed by beta-1,4-galactosyltransferase 6: B4GALT6 (121159625); beta-1,4-galactosyltransferase 5: B4GALT5 (121157272).

Sphingosine degradation (module M00100, complete in this genome):
Step 1: Sphingosine => Sphingosine 1-phosphate. Sphingosine + ATP <=> Sphingosine 1-phosphate + ADP (R01926, EC 2.7.1.91). Catalysed by sphingosine kinase: SPHK2 (121154845), SPHK1 (121162549).
Step 2: Sphingosine 1-phosphate => Ethanolamine phosphate. Sphingosine 1-phosphate <=> Ethanolamine phosphate + Hexadecenal (R06516, EC 4.1.2.27). Catalysed by sphinganine-1-phosphate aldolase: SGPL1 (121153385).

Sulfoglycolipids biosynthesis, ceramide/1-alkyl-2-acylglycerol => sulfatide/seminolipid (module M00067, complete in this genome):
Step 1: N-Acylsphingosine => Galactosylceramide. UDP-alpha-D-galactose + N-Acylsphingosine <=> UDP + Galactosylceramide (R01500, EC 2.4.1.47). Catalysed by ceramide galactosyltransferase: UGT8 (121147236).
Step 2: Galactosylceramide => Sulfatide. 3'-Phosphoadenylyl sulfate + Galactosylceramide <=> Adenosine 3',5'-bisphosphate + Sulfatide (R04017, EC 2.8.2.11). Catalysed by galactosylceramide sulfotransferase: GAL3ST1 (121171978).
Step 3: New starting compound: 1-Alkyl-2-acylglycerol => Galactosyl-1-alkyl-2-acylglycerol. 1-Alkyl-2-acylglycerol + UDP-alpha-D-galactose <=> Galactosyl-1-alkyl-2-acylglycerol + UDP (R10804, EC 2.4.1.47). Catalysed by ceramide galactosyltransferase: UGT8.
Step 4: Galactosyl-1-alkyl-2-acylglycerol => Seminolipid. 3'-Phosphoadenylyl sulfate + Galactosyl-1-alkyl-2-acylglycerol <=> Adenosine 3',5'-bisphosphate + Seminolipid (R10805, EC 2.8.2.11). Catalysed by galactosylceramide sulfotransferase: GAL3ST1.

Further reactions:
* Dihydroceramide => Sphinganine. Dihydroceramide + H2O <=> Fatty acid + Sphinganine (R06518, EC 3.5.1.23). Catalysed by dihydroceramidase: ACER3 (121145524); acid ceramidase: ASAH1; neutral ceramidase: ASAH2.
* Sphinganine => Sphinganine 1-phosphate. ATP + Sphinganine <=> ADP + Sphinganine 1-phosphate (R02976, EC 2.7.1.91). Catalysed by sphingosine kinase: SPHK2, SPHK1.
* Sphinganine 1-phosphate => Ethanolamine phosphate. Sphinganine 1-phosphate <=> Ethanolamine phosphate + Hexadecanal (R02464, EC 4.1.2.27). Catalysed by sphinganine-1-phosphate aldolase: SGPL1.
* Sphinganine 1-phosphate => Sphinganine. Sphinganine 1-phosphate + H2O <=> Sphinganine + Orthophosphate (R06520, EC 3.1.3.4). Catalysed by phospholipid phosphatase: PLPP1 (121154538), PLPP3 (121155251), PLPP2 (121163049); sphingosine-1-phosphate phosphatase 1: SGPP1 (121153050); sphingosine-1-phosphate phosphotase 2: SGPP2 (121158163).
* Phytoceramide => Phytosphingosine. Phytoceramide + H2O <=> Fatty acid + Phytosphingosine (R06528, EC 3.5.1.23). Catalysed by acid ceramidase: ASAH1; neutral ceramidase: ASAH2.
* N-Acylsphingosine => Ceramide 1-phosphate. ATP + N-Acylsphingosine <=> ADP + Ceramide 1-phosphate (R01495, EC 2.7.1.138). Catalysed by ceramide kinase: CERK (121161190).
* Ceramide 1-phosphate => N-Acylsphingosine. Ceramide 1-phosphate + H2O <=> N-Acylsphingosine + Orthophosphate (R06522, EC 3.1.3.4). Catalysed by phospholipid phosphatase: PLPP1, PLPP3, PLPP2; sphingosine-1-phosphate phosphatase 1: SGPP1; sphingosine-1-phosphate phosphotase 2: SGPP2.
* Galactosylceramide => N-Acylsphingosine. Galactosylceramide + H2O <=> D-Galactose + N-Acylsphingosine (R03617, EC 3.2.1.46). Catalysed by galactosylceramidase: GALC (121152925).
* Sphingomyelin => N-Acylsphingosine. Sphingomyelin + H2O <=> N-Acylsphingosine + Choline phosphate (R02541, EC 3.1.4.12). Catalysed by sphingomyelin phosphodiesterase: SMPD1 (121145334); sphingomyelin phosphodiesterase 2: SMPD2 (121158808), 121167121; sphingomyelin phosphodiesterase 3: SMPD3 (121157713); sphingomyelin phosphodiesterase 4: SMPD4 (121172104); ectonucleotide pyrophosphatase/phosphodiesterase family member 7: ENPP7 (121162394).
* N-Acylsphingosine <=> Sphingomyelin. N-Acylsphingosine + Phosphatidylcholine <=> Sphingomyelin + 1,2-Diacyl-sn-glycerol (R08969, EC 2.7.8.27). Catalysed by sphingomyelin synthase / ceramide phosphoethanolamine synthase / phosphatidylethanolamine phospholipase C: SGMS2 (121147240), SGMS1 (121153324).
* N-Acylsphingosine => Ceramide phosphoethanolamine. Phosphatidylethanolamine + N-Acylsphingosine <=> Ceramide phosphoethanolamine + 1,2-Diacyl-sn-glycerol (R13541, EC 2.7.8.48). Catalysed by sphingomyelin synthase / ceramide phosphoethanolamine synthase / phosphatidylethanolamine phospholipase C: SGMS2, SGMS1; ceramide phosphoethanolamine synthase / phosphatidylethanolamine phospholipase C: SAMD8 (121153427).
* Digalactosylceramide => Galactosylceramide. Digalactosylceramide + H2O <=> Galactosylceramide + D-Galactose (R04019, EC 3.2.1.22). Catalysed by alpha-galactosidase: GLA (121169287).
* Sulfatide => Galactosylceramide. Sulfatide + H2O <=> Galactosylceramide + Sulfate (R04856, EC 3.1.6.8). Catalysed by arylsulfatase A: ARSA (121161478).
* Digalactosylceramide => Digalactosylceramide sulfate. 3'-Phosphoadenylyl sulfate + Digalactosylceramide <=> Adenosine 3',5'-bisphosphate + Digalactosylceramide sulfate (R05105, EC 2.8.2.11). Catalysed by galactosylceramide sulfotransferase: GAL3ST1.
* Sphingosine => N-Acylsphingosine. Acyl-CoA + Sphingosine <=> CoA + N-Acylsphingosine (R01496, EC 2.3.1.291, 2.3.1.297, 2.3.1.298, 2.3.1.299). Catalysed by sphingoid base N-stearoyltransferase: CERS1; sphingoid base N-palmitoyltransferase: CERS6, CERS5; very-long-chain ceramide synthase: CERS4, CERS2; very-long-chain ceramide synthase / ultra-long-chain ceramide synthase: CERS3.
* Sphingosine => Psychosine. UDP-alpha-D-galactose + Sphingosine <=> UDP + Psychosine (R01928, EC 2.4.1.47). Catalysed by ceramide galactosyltransferase: UGT8.
* Psychosine => Sphingosine. Psychosine + H2O <=> D-Galactose + Sphingosine (R13179, EC 3.2.1.46). Catalysed by galactosylceramidase: GALC.
* Glucosylceramide => N-Acylsphingosine. Glucosylceramide + H2O <=> D-Glucose + N-Acylsphingosine (R01498, EC 3.2.1.45). Catalysed by glucosylceramidase: GBA1 (121168460); non-lysosomal glucosylceramidase: GBA2 (121144609).
* Lactosylceramide => Glucosylceramide. Lactosylceramide + H2O <=> Glucosylceramide + D-Galactose (R03355, EC 3.2.1.23). Catalysed by beta-galactosidase: GLB1 (121145361).
* Lactosylceramide => Lactosylceramide sulfate. 3'-Phosphoadenylyl sulfate + Lactosylceramide <=> Adenosine 3',5'-bisphosphate + Lactosylceramide sulfate (R12960, EC 2.8.2.11). Catalysed by galactosylceramide sulfotransferase: GAL3ST1.
* Lactosylceramide sulfate => Lactosylceramide. Lactosylceramide sulfate + H2O <=> Lactosylceramide + Sulfate (R12961, EC 3.1.6.8). Catalysed by arylsulfatase A: ARSA.
* Lactosylceramide sulfate => Gangliotriaosylceramide-II3 sulfate. UDP-N-acetyl-D-galactosamine + Lactosylceramide sulfate <=> UDP + Gangliotriaosylceramide-II3 sulfate (R12962, EC 2.4.1.92). Catalysed by (N-Acetylneuraminyl)-galactosylglucosylceramide N-acetylgalactosaminyltransferase: B4GALNT1 (121162929).
* Gangliotriaosylceramide-II3 sulfate => Lactosylceramide sulfate. Gangliotriaosylceramide-II3 sulfate + H2O <=> Lactosylceramide sulfate + N-Acetyl-D-galactosamine (R12963, EC 3.2.1.52). Catalysed by hexosaminidase: HEXA (121148776), HEXB (121160377).
* Sphingosine 1-phosphate => Sphingosine. Sphingosine 1-phosphate + H2O <=> Sphingosine + Orthophosphate (R06521, EC 3.1.3.4). Catalysed by phospholipid phosphatase: PLPP1, PLPP3, PLPP2; sphingosine-1-phosphate phosphatase 1: SGPP1; sphingosine-1-phosphate phosphotase 2: SGPP2.
* GM4 => Galactosylceramide. Galactosylceramide + N-Acetylneuraminate <=> GM4 + H2O (R04018, EC 3.2.1.18). Catalysed by sialidase-1: NEU1 (121161780); sialidase-2/3/4: NEU3 (121145425), NEU4 (121151194), NEU2 (121151211).
* Globoside => alpha-D-Galactosyl-(1->4)-beta-D-galactosyl-(1->4)-beta-D-glucosyl-(1<->1)-ceramide. alpha-D-Galactosyl-(1->4)-beta-D-galactosyl-(1->4)-beta-D-glucosyl-(1<->1)-ceramide + N-Acetyl-D-galactosamine <=> Globoside + H2O (R04184, EC 3.2.1.52). Catalysed by hexosaminidase: HEXA, HEXB.
* alpha-D-Galactosyl-(1->4)-beta-D-galactosyl-(1->4)-beta-D-glucosyl-(1<->1)-ceramide => Lactosylceramide. alpha-D-Galactosyl-(1->4)-beta-D-galactosyl-(1->4)-beta-D-glucosyl-(1<->1)-ceramide + H2O <=> D-Galactose + Lactosylceramide (R03618, EC 3.2.1.22). Catalysed by alpha-galactosidase: GLA.
* D-Galactosyl-N-acetyl-D-galactosaminyl-(N-acetylneuraminyl)-D-galactosyl-D-glucosylceramide => N-Acetyl-D-galactosaminyl-(N-acetylneuraminyl)-D-galactosyl-D-glucosylceramide. D-Galactosyl-N-acetyl-D-galactosaminyl-(N-acetylneuraminyl)-D-galactosyl-D-glucosylceramide + H2O <=> N-Acetyl-D-galactosaminyl-(N-acetylneuraminyl)-D-galactosyl-D-glucosylceramide + D-Galactose (R04633, EC 3.2.1.23). Catalysed by beta-galactosidase: GLB1.
* N-Acetyl-D-galactosaminyl-(N-acetylneuraminyl)-D-galactosyl-D-glucosylceramide => GM3. N-Acetyl-D-galactosaminyl-(N-acetylneuraminyl)-D-galactosyl-D-glucosylceramide + H2O <=> GM3 + N-Acetyl-D-galactosamine (R04586, EC 3.2.1.52). Catalysed by hexosaminidase: HEXA, HEXB.
* GM3 => Lactosylceramide. Lactosylceramide + N-Acetylneuraminate <=> GM3 + H2O (R03491, EC 3.2.1.18). Catalysed by sialidase-1: NEU1; sialidase-2/3/4: NEU3, NEU4, NEU2.
* GA1 => GA2. GA1 + H2O <=> GA2 + D-Galactose (R05112, EC 3.2.1.23). Catalysed by beta-galactosidase: GLB1.
* GA2 => Lactosylceramide. GA2 + H2O <=> Lactosylceramide + N-Acetyl-D-galactosamine (R03492, EC 3.2.1.52). Catalysed by hexosaminidase: HEXA, HEXB.
* D-Glucosylsphingosine => Sphingosine. D-Glucosylsphingosine + H2O <=> D-Glucose + Sphingosine (R13178, EC 3.2.1.45). Catalysed by glucosylceramidase: GBA1; non-lysosomal glucosylceramidase: GBA2.

Other genes on the map:
* PSAPL1 (121146720): (RefSeq) proactivator polypeptide-like 1 [K12382]
* PSAP (121153389): prosaposin isoform X1 [K12382]
* GM2A (121166395): (RefSeq) ganglioside GM2 activator isoform X1 [K12383]
* 121171376: ganglioside GM2 activator-like [K12383]

Modules complete in this genome:
* Lactosylceramide biosynthesis (M00066)
* Sphingosine biosynthesis (M00099)
* Sphingosine degradation (M00100)
* Sulfoglycolipids biosynthesis, ceramide/1-alkyl-2-acylglycerol => sulfatide/seminolipid (M00067)
* Ceramide biosynthesis (M00094)
